Organism: Leersia perrieri
Source: PlantRegMap
Method: promoter scan with the factor's binding motif, no further support

Genes with the motif in their promoter (548):
EFTS, EIF6, EPlLPEG00000000001, EPlLPEG00000000002, EPlLPEG00000000095, EPlLPEG00000000108, EPlLPEG00000000109, EPlLPEG00000000110, EPlLPEG00000000223, EPlLPEG00000000335, EPlLPEG00000000695, EPlLPEG00000001103, EPlLPEG00000001241, EPlLPEG00000001522, EPlLPEG00000001575, EPlLPEG00000001594, EPlLPEG00000001625, EPlLPEG00000001766, EPlLPEG00000001769, EPlLPEG00000001796, EPlLPEG00000001838, EPlLPEG00000001877, EPlLPEG00000001909, LPERR01G00180, LPERR01G00250,
LPERR01G00400, LPERR01G00950, LPERR01G03560, LPERR01G03570, LPERR01G04070, LPERR01G04710, LPERR01G05030, LPERR01G05930, LPERR01G06490, LPERR01G06960, LPERR01G08780, LPERR01G09420, LPERR01G09440, LPERR01G09580, LPERR01G09730, LPERR01G09790, LPERR01G10130, LPERR01G10450, LPERR01G11200, LPERR01G11610, LPERR01G11830, LPERR01G12480, LPERR01G12680, LPERR01G12800, LPERR01G13240,
LPERR01G13800, LPERR01G14510, LPERR01G14740, LPERR01G15630, LPERR01G15670, LPERR01G16060, LPERR01G16810, LPERR01G17190, LPERR01G17320, LPERR01G17950, LPERR01G18920, LPERR01G19860, LPERR01G20780, LPERR01G20790, LPERR01G21160, LPERR01G21290, LPERR01G23330, LPERR01G23450, LPERR01G23460, LPERR01G24590, LPERR01G26690, LPERR01G27010, LPERR01G27260, LPERR01G27960, LPERR01G29070,
LPERR01G29980, LPERR01G31910, LPERR01G33350, LPERR01G35040, LPERR01G36500, LPERR01G37080, LPERR01G37160, LPERR01G37570, LPERR01G37690, LPERR01G37840, LPERR01G38010, LPERR01G38690, LPERR01G38730, LPERR01G40150, LPERR02G00050, LPERR02G00250, LPERR02G00270, LPERR02G00310, LPERR02G00390, LPERR02G00770, LPERR02G01230, LPERR02G01730, LPERR02G01940, LPERR02G02060, LPERR02G03630,
LPERR02G04210, LPERR02G04520, LPERR02G04750, LPERR02G05390, LPERR02G06970, LPERR02G07330, LPERR02G07410, LPERR02G07710, LPERR02G08250, LPERR02G08440, LPERR02G08810, LPERR02G09620, LPERR02G09810, LPERR02G09830, LPERR02G10990, LPERR02G11090, LPERR02G11580, LPERR02G11650, LPERR02G11670, LPERR02G12410, LPERR02G12770, LPERR02G12780, LPERR02G14920, LPERR02G15420, LPERR02G15580,
LPERR02G16180, LPERR02G16960, LPERR02G17240, LPERR02G17270, LPERR02G17420, LPERR02G17670, LPERR02G17970, LPERR02G18490, LPERR02G18720, LPERR02G18810, LPERR02G20580, LPERR02G21010, LPERR02G21430, LPERR02G23430, LPERR02G23580, LPERR02G23710, LPERR02G26100, LPERR02G26540, LPERR02G26680, LPERR02G26960, LPERR02G28380, LPERR02G29510, LPERR02G30110, LPERR02G31070, LPERR02G31610,
LPERR03G00140, LPERR03G04360, LPERR03G05690, LPERR03G05850, LPERR03G05910, LPERR03G08260, LPERR03G09780, LPERR03G10660, LPERR03G12410, LPERR03G13050, LPERR03G13860, LPERR03G13870, LPERR03G13970, LPERR03G14590, LPERR03G14870, LPERR03G15310, LPERR03G15370, LPERR03G15470, LPERR03G15940, LPERR03G15960, LPERR03G17720, LPERR03G17740, LPERR03G18680, LPERR03G19590, LPERR03G19780,
LPERR03G19930, LPERR03G21570, LPERR03G21670, LPERR03G22300, LPERR03G23280, LPERR03G23630, LPERR03G24840, LPERR03G25080, LPERR03G25250, LPERR03G26840, LPERR03G26870, LPERR03G27170, LPERR03G30400, LPERR03G32820, LPERR03G33150, LPERR03G33700, LPERR03G34500, LPERR03G34540, LPERR03G35510, LPERR04G00860, LPERR04G00950, LPERR04G00990, LPERR04G01100, LPERR04G01130, LPERR04G01820,
LPERR04G02830, LPERR04G02890, LPERR04G03030, LPERR04G03180, LPERR04G03390, LPERR04G03430, LPERR04G03550, LPERR04G04360, LPERR04G04540, LPERR04G04710, LPERR04G04960, LPERR04G05100, LPERR04G05200, LPERR04G05250, LPERR04G05670, LPERR04G05700, LPERR04G05740, LPERR04G05820, LPERR04G07250, LPERR04G08100, LPERR04G10580, LPERR04G10650, LPERR04G10700, LPERR04G10910, LPERR04G12840,
LPERR04G14820, LPERR04G15500, LPERR04G15670, LPERR04G17000, LPERR04G17430, LPERR04G18600, LPERR04G19010, LPERR04G19540, LPERR04G20040, LPERR04G21810, LPERR04G22230, LPERR04G22730, LPERR04G24390, LPERR04G25540, LPERR04G26300, LPERR05G00550, LPERR05G00700, LPERR05G01000, LPERR05G01150, LPERR05G02160, LPERR05G02320, LPERR05G02570, LPERR05G02630, LPERR05G02700, LPERR05G03440,
LPERR05G03710, LPERR05G04270, LPERR05G05300, LPERR05G05790, LPERR05G05990, LPERR05G06630, LPERR05G06650, LPERR05G07210, LPERR05G07540, LPERR05G07640, LPERR05G07710, LPERR05G08190, LPERR05G08540, LPERR05G10180, LPERR05G10670, LPERR05G10830, LPERR05G11030, LPERR05G11330, LPERR05G11440, LPERR05G13180, LPERR05G13260, LPERR05G14150, LPERR05G14330, LPERR05G15230, LPERR05G17170,
LPERR05G19710, LPERR05G20180, LPERR05G20460, LPERR05G20990, LPERR05G22650, LPERR05G22730, LPERR05G23110, LPERR05G23830, LPERR06G00290, LPERR06G02300, LPERR06G02330, LPERR06G02730, LPERR06G04710, LPERR06G06020, LPERR06G06150, LPERR06G06480, LPERR06G06790, LPERR06G08010, LPERR06G08130, LPERR06G08640, LPERR06G09150, LPERR06G09760, LPERR06G10620, LPERR06G10730, LPERR06G10880,
LPERR06G11330, LPERR06G11380, LPERR06G11610, LPERR06G11650, LPERR06G12940, LPERR06G13090, LPERR06G14400, LPERR06G14580, LPERR06G14910, LPERR06G14960, LPERR06G14990, LPERR06G15340, LPERR06G17090, LPERR06G18990, LPERR06G19060, LPERR06G19430, LPERR06G19560, LPERR06G20180, LPERR06G22140, LPERR06G22570, LPERR06G23320, LPERR07G00040, LPERR07G00270, LPERR07G00790, LPERR07G00940,
LPERR07G01110, LPERR07G01260, LPERR07G01340, LPERR07G01810, LPERR07G02190, LPERR07G03680, LPERR07G04510, LPERR07G04780, LPERR07G05180, LPERR07G06000, LPERR07G07300, LPERR07G07420, LPERR07G07700, LPERR07G08330, LPERR07G08420, LPERR07G08600, LPERR07G08770, LPERR07G08970, LPERR07G09030, LPERR07G09390, LPERR07G09740, LPERR07G09820, LPERR07G09970, LPERR07G10130, LPERR07G10140,
LPERR07G10460, LPERR07G10720, LPERR07G11190, LPERR07G11620, LPERR07G11910, LPERR07G14120, LPERR07G14790, LPERR07G14890, LPERR07G19430, LPERR07G20980, LPERR07G21000, LPERR07G21090, LPERR07G21600, LPERR07G22620, LPERR07G22630, LPERR07G23090, LPERR07G23400, LPERR08G00390, LPERR08G00560, LPERR08G01720, LPERR08G01850, LPERR08G02130, LPERR08G02530, LPERR08G02800, LPERR08G02920,
LPERR08G02990, LPERR08G03150, LPERR08G03290, LPERR08G03370, LPERR08G05710, LPERR08G06590, LPERR08G06800, LPERR08G06810, LPERR08G07210, LPERR08G07270, LPERR08G07330, LPERR08G07970, LPERR08G08530, LPERR08G09060, LPERR08G09200, LPERR08G09540, LPERR08G09800, LPERR08G10090, LPERR08G11030, LPERR08G11460, LPERR08G11890, LPERR08G12170, LPERR08G12900, LPERR08G14400, LPERR08G16400,
LPERR08G16960, LPERR08G18210, LPERR08G18930, LPERR08G18940, LPERR08G19450, LPERR08G19480, LPERR08G20380, LPERR08G20410, LPERR08G20420, LPERR09G00620, LPERR09G00980, LPERR09G01170, LPERR09G01540, LPERR09G02080, LPERR09G02090, LPERR09G02550, LPERR09G02720, LPERR09G02760, LPERR09G03520, LPERR09G03720, LPERR09G04030, LPERR09G04290, LPERR09G06410, LPERR09G06630, LPERR09G08270,
LPERR09G12020, LPERR09G13950, LPERR09G13960, LPERR09G14510, LPERR09G14760, LPERR09G16400, LPERR10G00970, LPERR10G01030, LPERR10G01820, LPERR10G02800, LPERR10G03190, LPERR10G03240, LPERR10G03290, LPERR10G03390, LPERR10G04480, LPERR10G04910, LPERR10G05240, LPERR10G05290, LPERR10G06200, LPERR10G06660, LPERR10G06850, LPERR10G08380, LPERR10G08490, LPERR10G08770, LPERR10G09860,
LPERR10G09880, LPERR10G09940, LPERR10G10590, LPERR10G12240, LPERR10G12260, LPERR10G12400, LPERR10G12950, LPERR10G13870, LPERR10G15150, LPERR11G00070, LPERR11G00750, LPERR11G01280, LPERR11G01290, LPERR11G01460, LPERR11G01940, LPERR11G02000, LPERR11G02500, LPERR11G02510, LPERR11G03520, LPERR11G04070, LPERR11G05210, LPERR11G05460, LPERR11G05700, LPERR11G06380, LPERR11G06970,
LPERR11G07090, LPERR11G07130, LPERR11G07230, LPERR11G07550, LPERR11G08690, LPERR11G10000, LPERR11G10360, LPERR11G10380, LPERR11G10550, LPERR11G10990, LPERR11G11520, LPERR11G11630, LPERR11G12110, LPERR11G12120, LPERR11G12270, LPERR11G12850, LPERR11G12970, LPERR11G13030, LPERR11G13230, LPERR11G13310, LPERR11G14060, LPERR11G15030, LPERR11G15730, LPERR11G16060, LPERR11G16270,
LPERR11G16820, LPERR11G16970, LPERR11G17460, LPERR11G17590, LPERR11G17930, LPERR11G18020, LPERR11G18520, LPERR11G18940, LPERR11G19200, LPERR11G19390, LPERR11G19740, LPERR11G19840, LPERR11G19940, LPERR12G00360, LPERR12G00410, LPERR12G01000, LPERR12G01910, LPERR12G02070, LPERR12G02330, LPERR12G03160, LPERR12G04050, LPERR12G04850, LPERR12G05480, LPERR12G05610, LPERR12G06080,
LPERR12G06270, LPERR12G06330, LPERR12G06470, LPERR12G07170, LPERR12G08980, LPERR12G09240, LPERR12G09860, LPERR12G10770, LPERR12G10910, LPERR12G11900, LPERR12G11960, LPERR12G12440, LPERR12G13740, LPERR12G14560, LPERR12G15720, LPERR12G15950, LPERR12G15980, LPERR12G16120, LPERR12G16180, LPERR12G16410, LPERR12G16620, LPERR12G16950, LPERR12G17070

Regulon: LPERR02G22520 targets
